Path2Models BMID000000140805: Glycosphingolipid biosynthesis - ganglio series
Organism: Serratia proteamaculans (strain 568)
2 reactions and 2 genes.
The model assigns no subsystems; reactions are grouped by the KEGG pathway of their KEGG reaction, so a group may be only a fragment of its pathway. Arrows are two-way because the pipeline did not curate directions.

reaction | equation | compartment | EC | gene rule | PMID
MNXR56880_i: (N-Acetylneuraminyl)-galactosylglucosylceramide N-acetylgalactosaminyltransferase | H(+) + UDP + beta-D-GalNAc-(1->4)-[alpha-Neu5Ac-(2->3)]-beta-D-Gal-(1->4)-beta-D-Glc-(1<->1')-Cer <=> UDP-N-acetyl-alpha-D-galactosamine + alpha-N-acetylneuraminyl-(2->3)-alpha-D-galactosyl-(1->4)-beta-D-glucosyl-(1<->1)-ceramide | intracellular | 2.4.1.165, 2.4.1.92 | Spro_0536 or Spro_1232 | -
MNXR59672_i: N-Acetyl-D-galactosaminyl-(N-acetylneuraminyl)-D-galactosyl-D- glucosylceramide N-acetylhexosaminohydrolase | H2O + beta-D-GalNAc-(1->4)-[alpha-Neu5Ac-(2->3)]-beta-D-Gal-(1->4)-beta-D-Glc-(1<->1')-Cer <=> N-acetyl-D-galactosamine + alpha-N-acetylneuraminyl-(2->3)-alpha-D-galactosyl-(1->4)-beta-D-glucosyl-(1<->1)-ceramide | intracellular | 3.2.1.52 | Spro_0536 or Spro_1232 | -

Genes: Spro_0536, Spro_1232